# Secondary metabolism > terpenoids > mevalonate pathway > mevalonate diphosphate decarboxylase

Organism: Pisum sativum
Source: MapMan bin assignment (PLAZA 5.0)

Genes assigned to this bin (1):
- Psat6g231280

Identifier: 9.1.1.6
Parent bin: Secondary metabolism > terpenoids > mevalonate pathway
